# RNA processing > RNA modification > tRNA maturation > tRNA pseudouridylation > tRNA pseudouridine synthase (TruB)

Organism: Arabidopsis thaliana
Source: MapMan bin assignment (MapMan store resource 532)

Genes assigned to this bin (1):
- AT5G14460 (Pseudouridine synthase family protein)

Identifier: 16.2.4.8.2
Parent bin: RNA processing > RNA modification > tRNA maturation > tRNA pseudouridylation
